Organism: Klebsiella pneumoniae subsp. pneumoniae HS11286. Proteins placed by automatic annotation (unreviewed entries).

Sub-pathway: D-ribose 5-phosphate from D-ribulose 5-phosphate (non-oxidative stage)
Step 1 of 1: ribose-5-phosphate isomerase (EC 5.3.1.6). Genes: rpiA (KPHS_44140, A0A0H3GXD5)
  aldehydo-D-ribose 5-phosphate = D-ribulose 5-phosphate [RHEA:14657]

Sub-pathway: D-glyceraldehyde 3-phosphate and beta-D-fructose 6-phosphate from D-ribose 5-phosphate and D-xylulose 5-phosphate (non-oxidative stage)
Step 2 of 3: transaldolase (EC 2.2.1.2). Genes: tal (KPHS_07180, A0A0H3GMB4), tal (KPHS_38680, A0A0H3GWI0)
  D-sedoheptulose 7-phosphate + D-glyceraldehyde 3-phosphate = D-erythrose 4-phosphate + beta-D-fructose 6-phosphate [RHEA:17053]

Sub-pathway: D-ribulose 5-phosphate from D-glucose 6-phosphate (oxidative stage)
Step 1 of 3: glucose-6-phosphate dehydrogenase (NADP(+)) (EC 1.1.1.49); glucose-6-phosphate dehydrogenase [NAD(P)(+)] (EC 1.1.1.363). Genes: zwf (KPHS_33870, A0A0H3GQ55)
  D-glucose 6-phosphate + NADP(+) = 6-phospho-D-glucono-1,5-lactone + NADPH + H(+) [RHEA:15841]
Step 2 of 3: 6-phosphogluconolactonase (EC 3.1.1.31). Genes: pgl (KPHS_16050, A0A0H3GLN8)
  6-phospho-D-glucono-1,5-lactone + H2O = 6-phospho-D-gluconate + H(+) [RHEA:12556]
Step 3 of 3: phosphogluconate dehydrogenase (NADP(+)-dependent, decarboxylating) (EC 1.1.1.44). Genes: KPHS_35590 (A0A0H3GV88)
  6-phospho-D-gluconate + NADP(+) = D-ribulose 5-phosphate + CO2 + NADPH [RHEA:10116]

Pathway: pentose phosphate pathway (carbohydrate degradation) in Klebsiella pneumoniae subsp. pneumoniae HS11286.
